3-deoxy-D-manno-octulosonate biosynthesis in Alteromonas australica

Class: Carbohydrate biosynthesis. Proteins placed by automatic annotation (unreviewed entries).

Sub-pathway: 3-deoxy-D-manno-octulosonate from D-ribulose 5-phosphate
Step 2 of 3: 3-deoxy-8-phosphooctulonate synthase (EC 2.5.1.55). Genes: kdsA (EP13_07700, A0A075NV90)
  D-arabinose 5-phosphate + phosphoenolpyruvate + H2O = 3-deoxy-alpha-D-manno-2-octulosonate-8-phosphate + phosphate [RHEA:14053]
